MapMan bin: Vesicle trafficking > post-Golgi trafficking > clathrin coated vesicle (CCV) machinery > AP-3 cargo adaptor complex > large subunit delta (AP3D)
Species: Allium sativum
Database: MapMan bin assignment (PLAZA 5.0)
Identifier: 22.3.1.4.1
Parent bin: Vesicle trafficking > post-Golgi trafficking > clathrin coated vesicle (CCV) machinery > AP-3 cargo adaptor complex

Genes assigned to this bin (1):
- Asa3G03624
